Organism: Equus caballus

Ligands in cell-cell communication lists:
1. APELA: listed by ConnectomeDB2025; inferred from the human pair; PMID 25639753, 26611206, 28137936
2. APLN: listed by ConnectomeDB2025; inferred from the human pair; PMID 10617103, 10777510, 11336787, 12603839, 12939143, 15341513, 9792798

Receptor: APLNR